Organism: Sequoiadendron giganteum
Source: MapMan bin assignment (PLAZA 5.0)

Genes assigned to this bin (3):
- SEGI_05893
- SEGI_29432
- SEGI_13634

MapMan bin: External stimuli response > temperature > cold response > cold sensor (COLD1)
Identifier: 26.4.3.1
Parent bin: External stimuli response > temperature > cold response
